Oxidative phosphorylation in Stictocladius multiserialis

Class: Energy metabolism. Proteins placed by automatic annotation (unreviewed entries).

Member: cytochrome-c oxidase (EC 7.1.1.9). Genes: S5FZ79, S5FZ86, S5FZA4, S5FZA9, S5FZG5, S5FZH6, S5G0X6, S5G0Z2, S5G125, S5G177, S5G191, S5G200, S5G207, S5G212, S5G240, S5G245, S5G252, S5G258, S5G263, S5G270, S5G274, S5G281, S5G288, S5G8I6, S5G8K9, S5G8N1, S5G8Q2, S5G8U2, S5G8V5, S5G8W3, S5GBB2, S5GBC5, S5GBD1, S5GBD6, S5GBE5, S5GBI8, S5GBK0, S5GBL6
  4 Fe(II)-[cytochrome c] + O2 + 8 H(+)(in) = 4 Fe(III)-[cytochrome c] + 2 H2O + 4 H(+)(out) [RHEA:11436]
